A KEGG organism pathway
Organism: Streptomyces nigra (Prokaryotes > Bacteria > Actinomycetota > Streptomyces)
Projected from a reference pathway through KEGG orthologs, so not all of it need apply to this organism.
Only part of this genome's gene assignments is listed here.

Reactions
  Aminofructose 6-phosphate => Iminoerythrose 4-phosphate. Aminofructose 6-phosphate + D-Ribose 5-phosphate <=> Iminoerythrose 4-phosphate + Sedoheptulose 7-phosphate (R06590, EC 2.2.1.1). Catalysed by transketolase: DC008_07900, DC008_28490, DC008_29130.

The pathway described above: Biosynthesis of ansamycins - Streptomyces nigra
KEGG pathway snz01051
Class: Metabolism > Metabolism of terpenoids and polyketides
